EMBL GEMs Leeuwenhoekiella marinoflava DSM 3653: Alanine and Aspartate Metabolism
Organism: Leeuwenhoekiella marinoflava DSM 3653
7 reactions and 9 genes.
The model file names no subsystems; reactions are grouped by the subsystem or pathway that their identifiers have in BiGG, VMH, KEGG or MetaCyc, so a group may be only a fragment of its pathway.

1. Alanine racemase (ALAR), EC 5.1.1.1
   L-Alanine ⇌ D-Alanine  (cytosol)
   Genes: WP_073095874.1

2. D-Amino acid dehydrogenase (DAAD), EC 1.4.99.1
   D-Alanine + FAD + H2O → FADH2 + Ammonium + Pyruvate  (cytosol)
   Genes: WP_073100768.1

3. L-alanine transaminase (ALATA_L), EC 2.6.1.2
   2-Oxoglutarate + L-Alanine ⇌ L-Glutamate + Pyruvate  (cytosol)
   Genes: WP_073100538.1

4. Aspartate transaminase (ASPTA), EC 2.6.1.1
   2-Oxoglutarate + L-Aspartate ⇌ L-Glutamate + Oxaloacetate  (cytosol)
   Genes: WP_073098709.1 or WP_073099296.1 or WP_073099908.1 or WP_073100538.1

5. L-asparaginase (ASNNpp), EC 3.5.1.38
   L-Asparagine + H2O → L-Aspartate + Ammonium  (periplasm)
   Genes: WP_073099240.1

6. L-asparaginase (ASNN), EC 3.5.1.38
   L-Asparagine + H2O → L-Aspartate + Ammonium  (cytosol)
   Genes: WP_073095958.1 or WP_073099240.1

7. Asparagine synthase (glutamine-hydrolysing) (ASNS1), EC 6.3.5.4
   L-Aspartate + ATP + L-Glutamine + H2O → AMP + L-Asparagine + L-Glutamate + H+ + Diphosphate  (cytosol)
   Genes: WP_073100124.1

Genes: WP_073095874.1, WP_073100538.1, WP_073095958.1, WP_073099240.1, WP_073100124.1, WP_073098709.1, WP_073099296.1, WP_073099908.1, WP_073100768.1